A KEGG organism pathway
Organism: Aerococcus urinae (Prokaryotes > Bacteria > Bacilli > Aerococcus)
Derived from the reference map by orthology, which does not show that the pathway is active here.
Only part of this genome's gene assignments is listed here.

[Reactions]
- Benzoyl phosphate => Benzoate. Benzoyl phosphate + H2O <=> Benzoate + Orthophosphate (R01421, EC 3.6.1.7). Catalysed by acylphosphatase: AWM73_02950.
- Benzamide => Benzoate. Benzamide + H2O <=> Benzoate + Ammonia (R05590, EC 3.5.1.4). Catalysed by amidase: AWM73_00930.

The pathway described above: Aminobenzoate degradation - Aerococcus urinae
KEGG pathway aun00627
Class: Metabolism > Xenobiotics biodegradation and metabolism
